Cornified envelope formation - Sinorhizobium americanum
KEGG pathway same04382
Organism: Sinorhizobium americanum (Prokaryotes > Bacteria > Alphaproteobacteria > Sinorhizobium)
Genes are placed on KEGG's reference pathway by orthology. The organism may not use every step.
Class: Organismal Systems > Development and regeneration

Genes
- hutH (SAMCFNEI73_Ch3067): histidine ammonia-lyase HutH [K01745; EC 4.3.1.3]
- hutH (SAMCFNEI73_pC0936): histidine ammonia-lyase HutH [K01745; EC 4.3.1.3]
- SAMCFNEI73_pC0014: ceramide glucosyltransferase [K00720; EC 2.4.1.80]
